A KEGG organism pathway
Organism: Meiothermus ruber DSM 1279 (Prokaryotes > Bacteria > Deinococcota > Meiothermus)
The steps and any description are KEGG's general ones. This genome's genes are matched to them by orthology.

Genes:
* secY (K649_09545): preprotein translocase subunit SecY [K03076]
* secE (K649_05560): preprotein translocase subunit SecE [K03073]
* K649_05360: preprotein translocase subunit SecG [K03075]
* K649_12880: bifunctional preprotein translocase subunit SecD/SecF [K12257]
* K649_00265: 60 kDa inner membrane insertion protein [K03217]
* K649_12010: preprotein translocase subunit SecA [K03070; EC 7.4.2.8]
* K649_04670: signal recognition particle protein [K03106; EC 3.6.5.4]
* K649_01635: signal recognition particle-docking protein FtsY [K03110]
* K649_12960: twin-arginine translocation protein, TatA/E family subunit [K03116]
* K649_14315: twin-arginine translocation protein, TatA/E family subunit [K03116]
* K649_04765: twin-arginine translocation protein, TatA/E family subunit [K03116]
* K649_14320: Sec-independent protein translocase subunit TatC [K03118]
* K649_13965: signal peptidase I [K03100; EC 3.4.21.89]
* lspA (K649_10125): lipoprotein signal peptidase [K03101; EC 3.4.23.36]

This pathway is Protein export - Meiothermus ruber DSM 1279.
KEGG pathway mre03060
Class: Genetic Information Processing > Folding, sorting and degradation

The protein export is the active transport of proteins from the cytoplasm to the exterior of the cell, or to the periplasmic compartment in Gram-negative bacteria. The sec dependent pathway is the general protein export system that transports newly synthesized proteins into or across the cell membrane. The translocation channel is formed from a conserved trimeric membrane protein complex, called the Sec61/SecY complex. The twin-arginine translocation (Tat) pathway is another protein transport system that transports folded proteins in bacteria, archaea, and chloroplasts. Many Tat systems comprise three functionally different membrane proteins, TatA, TatB, and TatC, but TatA and TatE seem to have overlapping functions, with TatA having by far the more important role.
